# Protein translocation > nucleus > nuclear pore complex (NPC) > cytoplasmic filaments > nucleoporin (NUP214)

Organism: Physcomitrium patens
Source: MapMan bin assignment (MapMan store resource 542)

Genes assigned to this bin (1):
- pp3c13_12950v3.1

Identifier: 23.5.1.7.1
Parent bin: Protein translocation > nucleus > nuclear pore complex (NPC) > cytoplasmic filaments
